Pathway: Phenylalanine metabolism - Providencia vermicola
KEGG pathway pvc00360
Organism: Providencia vermicola (Prokaryotes > Bacteria > Enterobacteria > Providencia)
Projected from a reference pathway through KEGG orthologs, so not all of it need apply to this organism.
Class: Metabolism > Amino acid metabolism

[Phenylacetate degradation, phenylaxetate => acetyl-CoA/succinyl-CoA (module M00878, complete in this genome)]
1) Phenylacetic acid => Phenylacetyl-CoA. ATP + Phenylacetic acid + CoA <=> AMP + Diphosphate + Phenylacetyl-CoA (R02539, EC 6.2.1.30). Catalysed by phenylacetate-CoA ligase: paaF (G3341_00955).
2) Phenylacetyl-CoA => 2-(1,2-Epoxy-1,2-dihydrophenyl)acetyl-CoA. Phenylacetyl-CoA + Oxygen + NADPH + H+ <=> 2-(1,2-Epoxy-1,2-dihydrophenyl)acetyl-CoA + H2O + NADP+ (R09838, EC 1.14.13.149). Catalysed by ring-1,2-phenylacetyl-CoA epoxidase subunit PaaA: paaA (G3341_01005); ring-1,2-phenylacetyl-CoA epoxidase subunit PaaB: paaB (G3341_01000); ring-1,2-phenylacetyl-CoA epoxidase subunit PaaC: paaC (G3341_00995); ring-1,2-phenylacetyl-CoA epoxidase subunit PaaD: paaJ (G3341_00990); ring-1,2-phenylacetyl-CoA epoxidase subunit PaaE: paaK (G3341_00985).
3) 2-(1,2-Epoxy-1,2-dihydrophenyl)acetyl-CoA <=> 2-Oxepin-2(3H)-ylideneacetyl-CoA (R09837, EC 5.3.3.18). Catalysed by 2-(1,2-epoxy-1,2-dihydrophenyl)acetyl-CoA isomerase: paaB (G3341_00975).
4) 2-Oxepin-2(3H)-ylideneacetyl-CoA => 3-Oxo-5,6-dehydrosuberyl-CoA semialdehyde. 2-Oxepin-2(3H)-ylideneacetyl-CoA + H2O <=> 3-Oxo-5,6-dehydrosuberyl-CoA semialdehyde (R09836, EC 3.3.2.12). Catalysed by oxepin-CoA hydrolase / 3-oxo-5,6-dehydrosuberyl-CoA semialdehyde dehydrogenase: paaZ (G3341_01010).
5) 3-Oxo-5,6-dehydrosuberyl-CoA semialdehyde => 3-Oxo-5,6-dehydrosuberyl-CoA. 3-Oxo-5,6-dehydrosuberyl-CoA semialdehyde + NADP+ + H2O <=> 3-Oxo-5,6-dehydrosuberyl-CoA + NADPH + H+ (R09820, EC 1.2.1.91). Catalysed by oxepin-CoA hydrolase / 3-oxo-5,6-dehydrosuberyl-CoA semialdehyde dehydrogenase: paaZ.
6) 3-Oxo-5,6-dehydrosuberyl-CoA => 5-Carboxy-2-pentenoyl-CoA. 3-Oxo-5,6-dehydrosuberyl-CoA + CoA <=> 5-Carboxy-2-pentenoyl-CoA + Acetyl-CoA (R09839, EC 2.3.1.223). Catalysed by 3-oxo-5,6-didehydrosuberyl-CoA/3-oxoadipyl-CoA thiolase: pcaF (G3341_00960); 2-(1,2-epoxy-1,2-dihydrophenyl)acetyl-CoA isomerase: paaB.
7) 5-Carboxy-2-pentenoyl-CoA => (3S)-3-Hydroxyadipyl-CoA. 5-Carboxy-2-pentenoyl-CoA + H2O <=> (3S)-3-Hydroxyadipyl-CoA (R06942, EC 4.2.1.17). Catalysed by enoyl-CoA hydratase: G3341_00980.
8) (3S)-3-Hydroxyadipyl-CoA => 3-Oxoadipyl-CoA. (3S)-3-Hydroxyadipyl-CoA + NAD+ <=> 3-Oxoadipyl-CoA + NADH + H+ (R06941, EC 1.1.1.157). Catalysed by 3-hydroxybutyryl-CoA dehydrogenase: G3341_00970, G3341_13545.
9) 3-Oxoadipyl-CoA => Succinyl-CoA. Succinyl-CoA + Acetyl-CoA <=> CoA + 3-Oxoadipyl-CoA (R00829, EC 2.3.1.174). Catalysed by 3-oxo-5,6-didehydrosuberyl-CoA/3-oxoadipyl-CoA thiolase: pcaF.

[Further reactions]
* trans-Cinnamate => cis-3-(3-Carboxyethenyl)-3,5-cyclohexadiene-1,2-diol. trans-Cinnamate + Oxygen + NADH + H+ <=> cis-3-(3-Carboxyethenyl)-3,5-cyclohexadiene-1,2-diol + NAD+ (R06783, EC 1.14.12.19). Catalysed by 3-phenylpropionate/trans-cinnamate dioxygenase ferredoxin reductase component: G3341_12255.
* Phenylpropanoate => cis-3-(Carboxy-ethyl)-3,5-cyclo-hexadiene-1,2-diol. Phenylpropanoate + Oxygen + NADH + H+ <=> cis-3-(Carboxy-ethyl)-3,5-cyclo-hexadiene-1,2-diol + NAD+ (R06782, EC 1.14.12.19). Catalysed by 3-phenylpropionate/trans-cinnamate dioxygenase ferredoxin reductase component: G3341_12255.
* Phenylacetyl-CoA => Phenylacetic acid. Phenylacetyl-CoA + H2O <=> Phenylacetic acid + CoA (R09840, EC 3.1.2.-). Catalysed by acyl-CoA thioesterase: paaI (G3341_00965).
* Phenylpyruvate <=> L-Phenylalanine. L-Phenylalanine + 2-Oxoglutarate <=> Phenylpyruvate + L-Glutamate (R00694, EC 2.6.1.1, 2.6.1.57, 2.6.1.9). Catalysed by aspartate aminotransferase: G3341_14070; histidinol-phosphate aminotransferase: G3341_09170, hisC (G3341_14485); aromatic-amino-acid transaminase: G3341_02450.
* D-Phenylalanine => Phenylpyruvate. D-Phenylalanine + H2O + Quinone <=> Phenylpyruvate + Ammonia + Hydroquinone (R01374, EC 1.4.5.1). Catalysed by D-amino-acid dehydrogenase: G3341_04680, G3341_09730.
* Phenylacetaldehyde <=> Phenylacetic acid. Phenylacetaldehyde + NAD+ + H2O <=> Phenylacetic acid + NADH + H+ (R02536, EC 1.2.1.39). Catalysed by phenylacetaldehyde dehydrogenase: G3341_02785.
* D-Phenylalanine <=> Phenylpyruvate. D-Phenylalanine + 2-Oxoglutarate <=> Phenylpyruvate + D-Glutamate (R01582, EC 2.6.1.21). Catalysed by D-alanine transaminase: G3341_08395.
* 2-Phenylacetamide => Phenylacetic acid. 2-Phenylacetamide + H2O <=> Phenylacetic acid + Ammonia (R02540, EC 3.5.1.4). Catalysed by amidase: G3341_13375.
* L-Phenylalanine => N-Acetyl-L-phenylalanine. Acetyl-CoA + L-Phenylalanine <=> CoA + N-Acetyl-L-phenylalanine (R00693, EC 2.3.1.53). Catalysed by L-phenylalanine/L-methionine N-acetyltransferase: G3341_02995.

[Modules complete in this genome]
* Phenylacetate degradation, phenylaxetate => acetyl-CoA/succinyl-CoA (M00878)
